Tetrahydrofolate biosynthesis in Pseudomonas putida KT2440

Class: Cofactor biosynthesis. Proteins placed by automatic annotation (unreviewed entries).

Sub-pathway: 2-amino-4-hydroxy-6-hydroxymethyl-7,8-dihydropteridine diphosphate from 7,8-dihydroneopterin triphosphate
Step 3 of 4: dihydroneopterin aldolase (EC 4.1.2.25); 7,8-dihydroneopterin epimerase (EC 5.1.99.8). Genes: folB (PP_0392, Q88QU4)
  7,8-dihydroneopterin = 6-hydroxymethyl-7,8-dihydropterin + glycolaldehyde [RHEA:10540]
  7,8-dihydroneopterin = 7,8-dihydromonapterin [RHEA:45328]

Sub-pathway: 7,8-dihydrofolate from 2-amino-4-hydroxy-6-hydroxymethyl-7,8-dihydropteridine diphosphate and 4-aminobenzoate
Step 1 of 2: dihydropteroate synthase (EC 2.5.1.15). Genes: folP (PP_4717, Q88DV2)
  (7,8-dihydropterin-6-yl)methyl diphosphate + 4-aminobenzoate = 7,8-dihydropteroate + diphosphate [RHEA:19949]
Step 2 of 2: tetrahydrofolate synthase (EC 6.3.2.17); dihydrofolate synthase (EC 6.3.2.12). Genes: folC (PP_1997, Q88LD8)
  (6S)-5,6,7,8-tetrahydrofolyl-(gamma-L-Glu)(n) + L-glutamate + ATP = (6S)-5,6,7,8-tetrahydrofolyl-(gamma-L-Glu)(n+1) + ADP + phosphate + H(+) [RHEA:10580]
  7,8-dihydropteroate + L-glutamate + ATP = 7,8-dihydrofolate + ADP + phosphate + H(+) [RHEA:23584]
  (6R)-5,10-methylenetetrahydrofolyl-(gamma-L-Glu)(n) + L-glutamate + ATP = (6R)-5,10-methylenetetrahydrofolyl-(gamma-L-Glu)(n+1) + ADP + phosphate + H(+) [RHEA:51912]
  10-formyltetrahydrofolyl-(gamma-L-Glu)(n) + L-glutamate + ATP = 10-formyltetrahydrofolyl-(gamma-L-Glu)(n+1) + ADP + phosphate + H(+) [RHEA:51904]

Sub-pathway: 5,6,7,8-tetrahydrofolate from 7,8-dihydrofolate
Step 1 of 1: dihydrofolate reductase (EC 1.5.1.3). Genes: folA (PP_5132, Q88CP8)
  (6S)-5,6,7,8-tetrahydrofolate + NADP(+) = 7,8-dihydrofolate + NADPH + H(+) [RHEA:15009]

Not placed at a step:
Other members. Genes: folK (PP_4698, Q88DX0), PP_0393 (Q88QU3)
